A KEGG organism pathway
Organism: Candidatus Nitrososphaera gargensis (Prokaryotes > Archaea > Nitrososphaerota > Nitrososphaera)
The steps and any description are KEGG's general ones. This genome's genes are matched to them by orthology.

[Reactions]
* D-Ribose 5-phosphate + D-Glyceraldehyde 3-phosphate + L-Glutamine => Pyridoxal phosphate. D-Ribose 5-phosphate + D-Glyceraldehyde 3-phosphate + L-Glutamine <=> Pyridoxal phosphate + L-Glutamate + 3 H2O + Orthophosphate (R10089, EC 4.3.3.6). Catalysed by pyridoxal 5'-phosphate synthase pdxS subunit: pdxS (Ngar_c28480); pyridoxal 5'-phosphate synthase pdxT subunit: pdxT (Ngar_c28470).
* O-Phospho-4-hydroxy-L-threonine => 4-Hydroxy-L-threonine. O-Phospho-4-hydroxy-L-threonine + H2O <=> 4-Hydroxy-L-threonine + Orthophosphate (R05086, EC 4.2.3.1). Catalysed by threonine synthase: thrC1 (Ngar_c17620), thrC2 (Ngar_c35950).

The pathway described above: Vitamin B6 metabolism - Candidatus Nitrososphaera gargensis
KEGG pathway nga00750
Class: Metabolism > Metabolism of cofactors and vitamins

[Modules complete in this genome]
* Pyridoxal phosphate biosynthesis, R5P + glyceraldehyde-3P + glutamine => pyridoxal-P (M00916)
